Organism: Canis lupus familiaris

Ligands in cell-cell communication lists:
- SST (Somatostatin): listed by ConnectomeDB2025; inferred from the human pair; PMID 1346068, 7988476, 8702767, 9652348

Receptor: SSTR2
Protein name: Somatostatin receptor type 2